XMP biosynthesis via de novo pathway in Haloechinothrix aidingensis

Class: Purine metabolism. Proteins placed by automatic annotation (unreviewed entries).

Sub-pathway: XMP from IMP
Step 1 of 1: IMP dehydrogenase (EC 1.1.1.205). Genes: guaB (H0B56_04500, A0A837ZVW0)
  IMP + NAD(+) + H2O = XMP + NADH + H(+) [RHEA:11708]
